Nitrate reduction (denitrification) in Pararhodobacter aggregans

Class: Nitrogen metabolism. Proteins placed by automatic annotation (unreviewed entries).

Sub-pathway: dinitrogen from nitrate
Step 2 of 4: nitrite reductase (NO-forming) (EC 1.7.2.1). Genes: nirK (DDE23_09265, A0A2T7USM4)
  nitric oxide + Fe(III)-[cytochrome c] + H2O = Fe(II)-[cytochrome c] + nitrite + 2 H(+) [RHEA:15233]
